Riboflavin biosynthesis in Xylanimonas oleitrophica

Class: Cofactor biosynthesis. Proteins placed by automatic annotation (unreviewed entries).

Sub-pathway: 2-hydroxy-3-oxobutyl phosphate from D-ribulose 5-phosphate
Step 1 of 1: 3,4-dihydroxy-2-butanone-4-phosphate synthase (EC 4.1.99.12); GTP cyclohydrolase II (EC 3.5.4.25). Genes: ribA (DNL40_10430, A0A2W5WN64)
  D-ribulose 5-phosphate = (2S)-2-hydroxy-3-oxobutyl phosphate + formate + H(+) [RHEA:18457]
  GTP + 4 H2O = 2,5-diamino-6-hydroxy-4-(5-phosphoribosylamino)-pyrimidine + formate + 2 phosphate + 3 H(+) [RHEA:23704]

Sub-pathway: 5-amino-6-(D-ribitylamino)uracil from GTP
Step 2 of 4: diaminohydroxyphosphoribosylaminopyrimidine deaminase (EC 3.5.4.26); 5-amino-6-(5-phosphoribosylamino)uracil reductase (EC 1.1.1.193). Genes: ribD (DNL40_10420, A0A2W5XSJ1)
  2,5-diamino-6-hydroxy-4-(5-phosphoribosylamino)-pyrimidine + H2O + H(+) = 5-amino-6-(5-phospho-D-ribosylamino)uracil + NH4(+) [RHEA:21868]
  5-amino-6-(5-phospho-D-ribitylamino)uracil + NADP(+) = 5-amino-6-(5-phospho-D-ribosylamino)uracil + NADPH + H(+) [RHEA:17845]

Sub-pathway: riboflavin from 2-hydroxy-3-oxobutyl phosphate and 5-amino-6-(D-ribitylamino)uracil
Step 1 of 2: 6,7-dimethyl-8-ribityllumazine synthase (EC 2.5.1.78). Genes: ribH (DNL40_10435, A0A2W5XSG3)
  (2S)-2-hydroxy-3-oxobutyl phosphate + 5-amino-6-(D-ribitylamino)uracil = 6,7-dimethyl-8-(1-D-ribityl)lumazine + phosphate + 2 H2O + H(+) [RHEA:26152]
